2-deoxy-D-ribose 1-phosphate degradation in Peptoclostridium acidaminophilum DSM 3953

Class: Carbohydrate degradation. Proteins placed by automatic annotation (unreviewed entries).

Sub-pathway: D-glyceraldehyde 3-phosphate and acetaldehyde from 2-deoxy-alpha-D-ribose 1-phosphate
Step 2 of 2: deoxyribose-phosphate aldolase (EC 4.1.2.4). Genes: deoC (EAL2_c15620, W8TKW7)
  2-deoxy-D-ribose 5-phosphate = D-glyceraldehyde 3-phosphate + acetaldehyde [RHEA:12821]
